Organism: Miscanthus sinensis
Source: MapMan bin assignment (PLAZA 5.0)

Genes assigned to this bin (2):
- Misin04G272300
- Misin03G257900

MapMan bin: Cell cycle organisation > mitosis and meiosis > meiotic recombination > meiotic crossover > class I interference-sensitive crossover pathway > double Holliday junction resolving protein (MLH3)
Identifier: 13.3.5.5.1.6
Parent bin: Cell cycle organisation > mitosis and meiosis > meiotic recombination > meiotic crossover > class I interference-sensitive crossover pathway
